Type VI secretion system in Gemmata obscuriglobus DSM 5831

Genome GCF_003149495.1 (Planctomycetota); 2 of 25 orthologous groups present.

- Fha1, Type VI secretion system component, contains N-terminal FHA domain (COG3456): C1280_RS09000 (WP_010042200.1, 429 aa)
- TagJ, Type VI secretion system component TagJ/ImpE (COG4455): C1280_RS31810 (WP_148087572.1, 266 aa)
Not found in this genome: TssA (COG3515), TssB (COG3516), TssC (COG3517), TssD (COG3157), TssE (COG3518), TssF (COG3519), TssG (COG3520), TssI (COG3501), TssJ (COG3521), TssK (COG3522), TssL (COG3455), TssM (COG3523), TssN (COG6047), TssO (COG6048), PAAR (COG4104), TagF (COG3913), TagO (COG6040), Tai4 (COG6045), Tsi6 (COG6042), Tsi6 (COG6043), TsiV (COG6046), Tae4 (COG6044), VasL (COG6041)
